ABC transporters - Geobacillus sp. Y412MC52
KEGG pathway gya02010
Organism: Geobacillus sp. Y412MC52 (Prokaryotes > Bacteria > Bacilli > Geobacillus)
Genes are placed on KEGG's reference pathway by orthology. The organism may not use every step.
Class: Environmental Information Processing > Membrane transport

The ATP-binding cassette (ABC) transporters form one of the largest known protein families, and are widespread in bacteria, archaea, and eukaryotes. They couple ATP hydrolysis to active transport of a wide variety of substrates such as ions, sugars, lipids, sterols, peptides, proteins, and drugs. The structure of a prokaryotic ABC transporter usually consists of three components; typically two integral membrane proteins each having six transmembrane segments, two peripheral proteins that bind and hydrolyze ATP, and a periplasmic (or lipoprotein) substrate-binding protein. Many of the genes for the three components form operons as in fact observed in many bacterial and archaeal genomes. On the other hand, in a typical eukaryotic ABC transporter, the membrane spanning protein and the ATP-binding protein are fused, forming a multi-domain protein with the membrane-spanning domain (MSD) and the nucleotide-binding domain (NBD).

## Interactions and regulation (reference wiring, genes placed by orthology)
- Orthophosphate is linked to the complex of GYMC52_2487 [pstB] + GYMC52_2494 [pstA]/GYMC52_3538 [pstA] + GYMC52_2495 [pstC]/GYMC52_3537 [pstC] + GYMC52_2496 [pstS]/GYMC52_3536 [pstS] (relation type not given).
- L-Glutamine is linked to the complex of GYMC52_3552 [glnQ] + GYMC52_3551 [glnP] + GYMC52_3550 [glnH] (relation type not given).
- L-Aspartate/L-Glutamate/L-Glutamine is linked to the complex of GYMC52_1936 [peb1A] + GYMC52_1937 [peb1B]/GYMC52_1938 [peb1B] + GYMC52_1935 [peb1C] (relation type not given).
- Spermidine/Putrescine is linked to the complex of GYMC52_0653 [potA] + GYMC52_0654 [potB] + GYMC52_0655 [potC] + GYMC52_0656 [potD] (relation type not given).
- Molybdate is linked to the complex of GYMC52_0703 [modB] + GYMC52_2739 [modA] (relation type not given).
- Bacitracin is linked to the complex of GYMC52_2322 [bceA] + GYMC52_2323 [bceB] (relation type not given).
- Maltose/Maltodextrin is linked to GYMC52_0546 [msmX] (relation type not given).
- Betaine/Choline/L-Proline is linked to the complex of GYMC52_0297 [opuA] + GYMC52_0296 [opuBD] + GYMC52_0298 [opuC] (relation type not given).
- Galactose oligosaccharide/Cyclomaltodextrin/Maltodextrin is linked to the complex of GYMC52_0546 [msmX] + GYMC52_0635 [ganQ] + GYMC52_0634 [ganP] + GYMC52_0633 [cycB] (relation type not given).
- L-Valine/L-Leucine/L-Isoleucine is linked to the complex of GYMC52_1434 [livF] group (GYMC52_1434 [livF], GYMC52_1631 [livF], GYMC52_3076 [livF], GYMC52_3128 [livF]) + GYMC52_1433 [livG] group (GYMC52_1433 [livG], GYMC52_1630 [livG], GYMC52_3077 [livG], GYMC52_3129 [livG]) + GYMC52_1432 [livM] group (GYMC52_1432 [livM], GYMC52_1629 [livM], GYMC52_3078 [livM], GYMC52_3130 [livM]) + GYMC52_1431 [livH] group (GYMC52_1431 [livH], GYMC52_1628 [livH], GYMC52_3079 [livH], GYMC52_3131 [livH]) + GYMC52_1430 [livK] group (GYMC52_1430 [livK], GYMC52_1632 [livK], GYMC52_3080 [livK], GYMC52_3132 [livK]) (relation type not given).
- Melibiose/Raffinose/Isomaltotriose is linked to the complex of GYMC52_0546 [msmX] + GYMC52_1844 [msmG] + GYMC52_1845 [msmF] + GYMC52_1846 [msmE] (relation type not given).
- Lactose/L-Arabinose is linked to the complex of GYMC52_2127 [lacG] + GYMC52_2128 [lacF] + GYMC52_2129 [lacE] (relation type not given).
- Mannitol/D-Sorbitol is linked to GYMC52_0546 [msmX] (relation type not given).
- D-Methionine is linked to the complex of GYMC52_3104 [metN] + GYMC52_3103 [metI] + GYMC52_3102 [metQ] (relation type not given).
- Urea is linked to the complex of GYMC52_1904 [urtE] + GYMC52_1905 [urtD] + GYMC52_1906 [urtC] + GYMC52_1907 [urtB] + GYMC52_1908 [urtA] (relation type not given).
- Sucrose/Maltose/alpha,alpha-Trehalose is linked to GYMC52_0546 [msmX] (relation type not given).
- Aldotetraouronic acid is linked to the complex of GYMC52_1837 [lplC] + GYMC52_1838 [lplB] + GYMC52_1839 [lplA] (relation type not given).
- Oligopeptide is linked to the complex of GYMC52_0740 [oppF] + GYMC52_0739 [oppD]/GYMC52_1874 [oppD] + GYMC52_0738 [oppC]/GYMC52_1875 [oppC] + GYMC52_0737 [oppB]/GYMC52_1876 [oppB] + GYMC52_0736 [oppA]/GYMC52_1872 [oppA] (relation type not given).
- alpha,alpha-Trehalose/Maltose is linked to the complex of GYMC52_2084 [thuG] + GYMC52_2085 [thuF] + GYMC52_2086 [thuE] (relation type not given).
- Cellobiose is linked to GYMC52_0546 [msmX] (relation type not given).
- alpha-1,5-L-Arabinobiose/alpha-1,5-L-Arabinotriose/alpha-1,5-L-Arabinotetraose is linked to GYMC52_0546 [msmX] (relation type not given).
- Chitobiose is linked to GYMC52_0546 [msmX] (relation type not given).
- D-Glucose/D-Mannose is linked to the complex of GYMC52_0546 [msmX] + GYMC52_3332 [gtsC] + GYMC52_3333 [gtsB] + GYMC52_3334 [gtsA] (relation type not given).
- Adenosine/Inosine/Uridine is linked to the complex of GYMC52_1192 [bmpA] + GYMC52_1195 [nupC] + GYMC52_1193 [nupA] + GYMC52_1194 [nupB] (relation type not given).
- Zinc cation is linked to the complex of GYMC52_2503 [znuC] + GYMC52_2502 [znuB] + GYMC52_2975 [znuA] (relation type not given).
- AI-2/D-Ribose/D-Xylose is linked to the complex of GYMC52_3361 [rbsA] + GYMC52_3360 [rbsC] + GYMC52_3359 [rbsB] (relation type not given).
- Cobalt ion is linked to the complex of GYMC52_1750 [cbiQ] + GYMC52_1752 [cbiM] + GYMC52_1749 [cbiO] + GYMC52_1751 [cbiN] (relation type not given).
- Nickel is linked to the complex of GYMC52_1750 [cbiQ] + GYMC52_1752 [cbiM] + GYMC52_1749 [cbiO] (relation type not given).
- Biotin is linked to GYMC52_3044 [bioY]/GYMC52_3124 [bioY] (relation type not given).
- Biotin is linked to the complex of GYMC52_0139 [ecfT]/GYMC52_0534 [ecfT] + GYMC52_0137 [ecfA1] + GYMC52_3044 [bioY]/GYMC52_3124 [bioY] + GYMC52_0138 [ecfA2] (relation type not given).
- sn-Glycerol 3-phosphate is linked to the complex of GYMC52_1977 [ugpC] + GYMC52_1975 [ugpE] + GYMC52_1976 [ugpA] + GYMC52_1974 [ugpB] (relation type not given).

## Genes
- GYMC52_2739: molybdenum ABC transporter, periplasmic molybdate-binding protein [K02020]
- GYMC52_0703: molybdate ABC transporter, inner membrane subunit [K02018]
- GYMC52_0656: extracellular solute-binding protein family 1 [K11069]
- GYMC52_0655: binding-protein-dependent transport systems inner membrane component [K11070]
- GYMC52_0654: binding-protein-dependent transport systems inner membrane component [K11071]
- GYMC52_0653: spermidine/putrescine ABC transporter ATPase subunit [K11072; EC 7.6.2.11]
- GYMC52_0298: Substrate-binding region of ABC-type glycine betaine transport system [K05845]
- GYMC52_0296: binding-protein-dependent transport systems inner membrane component [K05846]
- GYMC52_0297: glycine betaine/L-proline ABC transporter, ATPase subunit [K05847; EC 7.6.2.9]
- GYMC52_0546: ABC transporter related protein [K10112; EC 7.5.2.-]
- GYMC52_0633: extracellular solute-binding protein family 1 [K15770]
- GYMC52_0634: binding-protein-dependent transport systems inner membrane component [K15771]
- GYMC52_0635: binding-protein-dependent transport systems inner membrane component [K15772]
- GYMC52_1846: extracellular solute-binding protein family 1 [K10117]
- GYMC52_1845: binding-protein-dependent transport systems inner membrane component [K10118]
- GYMC52_1844: binding-protein-dependent transport systems inner membrane component [K10119]
- GYMC52_2129: extracellular solute-binding protein family 1 [K10188]
- GYMC52_2128: binding-protein-dependent transport systems inner membrane component [K10189]
- GYMC52_2127: binding-protein-dependent transport systems inner membrane component [K10190]
- GYMC52_1839: extracellular solute-binding protein family 1 [K17318]
- GYMC52_1838: binding-protein-dependent transport systems inner membrane component [K17319]
- GYMC52_1837: binding-protein-dependent transport systems inner membrane component [K17320]
- GYMC52_2086: extracellular solute-binding protein family 1 [K10236]
- GYMC52_2085: binding-protein-dependent transport systems inner membrane component [K10237]
- GYMC52_2084: binding-protein-dependent transport systems inner membrane component [K10238]
- GYMC52_1192: basic membrane lipoprotein [K07335]
- GYMC52_1194: inner-membrane translocator [K23535]
- GYMC52_1195: inner-membrane translocator [K23536]
- GYMC52_1193: ABC transporter related protein [K23537]
- GYMC52_3334: extracellular solute-binding protein family 1 [K17315]
- GYMC52_3333: binding-protein-dependent transport systems inner membrane component [K17316]
- GYMC52_3332: binding-protein-dependent transport systems inner membrane component [K17317]
- GYMC52_3359: periplasmic binding protein/LacI transcriptional regulator [K10439]
- GYMC52_3360: inner-membrane translocator [K10440]
- GYMC52_3361: ABC transporter related protein [K10441; EC 7.5.2.7]
- GYMC52_3362: RbsD or FucU transport [K06726; EC 5.4.99.62]
- GYMC52_1974: extracellular solute-binding protein family 1 [K05813]
- GYMC52_1976: binding-protein-dependent transport systems inner membrane component [K05814]
- GYMC52_1975: binding-protein-dependent transport systems inner membrane component [K05815]
- GYMC52_1977: ABC transporter related protein [K05816; EC 7.6.2.10]
- GYMC52_2496: phosphate binding protein [K02040]
- GYMC52_3536: phosphate binding protein [K02040]
- GYMC52_2495: phosphate ABC transporter, inner membrane subunit PstC [K02037]
- GYMC52_3537: phosphate ABC transporter, inner membrane subunit PstC [K02037]
- GYMC52_2494: phosphate ABC transporter, inner membrane subunit PstA [K02038]
- GYMC52_3538: phosphate ABC transporter, inner membrane subunit PstA [K02038]
- GYMC52_2487: phosphate ABC transporter, ATPase subunit [K02036; EC 7.3.2.1]
- GYMC52_3550: extracellular solute-binding protein family 3 [K10036]
- GYMC52_3551: polar amino acid ABC transporter, inner membrane subunit [K10037]
- GYMC52_3552: ABC transporter related protein [K10038; EC 7.4.2.1]
- GYMC52_1936: extracellular solute-binding protein family 3 [K10039]
- GYMC52_1937: polar amino acid ABC transporter, inner membrane subunit [K10040]
- GYMC52_1938: polar amino acid ABC transporter, inner membrane subunit [K10040]
- GYMC52_1935: ABC transporter related protein [K10041; EC 7.4.2.1]
- GYMC52_1430: Extracellular ligand-binding receptor [K01999]
- GYMC52_1632: Extracellular ligand-binding receptor [K01999]
- GYMC52_3080: Extracellular ligand-binding receptor [K01999]
- GYMC52_3132: Extracellular ligand-binding receptor [K01999]
- GYMC52_1431: inner-membrane translocator [K01997]
- GYMC52_1628: inner-membrane translocator [K01997]
- GYMC52_3079: inner-membrane translocator [K01997]
- GYMC52_3131: inner-membrane translocator [K01997]
- GYMC52_1432: inner-membrane translocator [K01998]
- GYMC52_1629: inner-membrane translocator [K01998]
- GYMC52_3078: inner-membrane translocator [K01998]
- GYMC52_3130: inner-membrane translocator [K01998]
- GYMC52_1433: ABC transporter related protein [K01995]
- GYMC52_1630: ABC transporter related protein [K01995]
- GYMC52_3077: ABC transporter related protein [K01995]
- GYMC52_3129: ABC transporter related protein [K01995]
- GYMC52_1434: ABC transporter related protein [K01996]
- GYMC52_1631: ABC transporter related protein [K01996]
- GYMC52_3076: ABC transporter related protein [K01996]
- GYMC52_3128: ABC transporter related protein [K01996]
- GYMC52_3102: NLPA lipoprotein [K02073]
- GYMC52_3103: binding-protein-dependent transport systems inner membrane component [K02072]
- GYMC52_3104: ABC transporter related protein [K02071]
- GYMC52_1908: urea ABC transporter, urea binding protein [K11959]
- GYMC52_1907: urea ABC transporter, permease protein UrtB [K11960]
- GYMC52_1906: urea ABC transporter, permease protein UrtC [K11961]
- GYMC52_1905: urea ABC transporter, ATP-binding protein UrtD [K11962]
- GYMC52_1904: urea ABC transporter, ATP-binding protein UrtE [K11963]
- GYMC52_0736: extracellular solute-binding protein family 5 [K15580]
- GYMC52_1872: extracellular solute-binding protein family 5 [K15580]
- GYMC52_0737: binding-protein-dependent transport systems inner membrane component [K15581]
- GYMC52_1876: binding-protein-dependent transport systems inner membrane component [K15581]
- GYMC52_0738: binding-protein-dependent transport systems inner membrane component [K15582]
- GYMC52_1875: binding-protein-dependent transport systems inner membrane component [K15582]
- GYMC52_0739: oligopeptide/dipeptide ABC transporter, ATPase subunit [K15583]
- GYMC52_1874: oligopeptide/dipeptide ABC transporter, ATPase subunit [K15583]
- GYMC52_0740: ABC transporter related protein [K10823]
- GYMC52_2975: periplasmic solute binding protein [K09815]
- GYMC52_2502: ABC-3 protein [K09816]
- GYMC52_2503: ABC transporter related protein [K09817; EC 7.2.2.20]
- GYMC52_1751: Cobalt transport protein CbiN [K02009]
- GYMC52_1752: cobalamin biosynthesis protein CbiM [K02007]
- GYMC52_1750: cobalt transport protein [K02008]
- GYMC52_1749: ABC transporter related protein [K02006]
- GYMC52_3044: BioY protein [K03523]
- GYMC52_3124: BioY protein [K03523]
- GYMC52_0139: cobalt transport protein [K16785]
- GYMC52_0534: cobalt transport protein [K16785]
- GYMC52_0137: ABC transporter related protein [K16786; EC 7.-.-.-]
- GYMC52_0138: ABC transporter related protein [K16787; EC 7.-.-.-]
- GYMC52_2323: protein of unknown function DUF214 [K11632]
- GYMC52_2322: ABC transporter related protein [K11631]
- GYMC52_0292: Lantibiotic permease, SpaE/MutE [K20491]
- GYMC52_0291: lantibiotic ABC transporter (permease) [K20492]
- GYMC52_0293: ABC transporter related protein [K20490]
- GYMC52_3217: protein of unknown function DUF214 [K09811]
- GYMC52_3218: cell division ATP-binding protein FtsE [K09812]
- GYMC52_1589: hypothetical protein [K16919]
- GYMC52_1588: ABC transporter related protein [K16921]
- GYMC52_1250: ABC transporter related protein [K18889]
- GYMC52_1251: ABC transporter related protein [K18890]
- GYMC52_1596: ABC transporter related protein [K18887]
- GYMC52_1597: ABC transporter related protein [K18888]
